tRNA modification in Thermanaerosceptrum fracticalcis DRI-13

Genome GCF_000746025.2 (Clostridia); 37 of 67 orthologous groups present.

- DusA, tRNA-dihydrouridine synthase (COG0042; EC 1.3.1.91): BR63_RS14625 (WP_034425244.1, 325 aa)
- MiaA, tRNA A37 N6-isopentenylltransferase MiaA (COG0324; EC 2.5.1.75): BR63_RS04610 (WP_051965379.1, 330 aa)
- MiaB, tRNA A37 methylthiotransferase MiaB (COG0621; EC 2.8.4.3): BR63_RS04640 (WP_034419880.1, 440 aa), BR63_RS04900 (WP_034419791.1, 449 aa), BR63_RS07435 (WP_034422445.1, 437 aa)
- TsaB, tRNA A37 threonylcarbamoyladenosine modification protein TsaB (COG1214): BR63_RS09865 (WP_034421601.1, 234 aa)
- TsaC, tRNA A37 threonylcarbamoyladenosine synthetase subunit TsaC/SUA5/YrdC (COG0009; EC 2.7.7.87): BR63_RS12560 (WP_034420577.1, 350 aa)
- TsaD, tRNA A37 threonylcarbamoyltransferase TsaD (COG0533; EC 2.3.1.234): BR63_RS03930 (WP_034421476.1, 321 aa), BR63_RS09855 (WP_034421599.1, 338 aa)
- TsaE, tRNA A37 threonylcarbamoyladenosine biosynthesis protein TsaE (COG0802): BR63_RS09870 (WP_153802060.1, 160 aa)
- TcdA, tRNA A37 threonylcarbamoyladenosine dehydratase (COG1179): BR63_RS02640 (WP_034421735.1, 252 aa), BR63_RS18875 (WP_034420812.1, 215 aa)
- TrmB, tRNA G46 N7-methylase TrmB (COG0220; EC 2.1.1.33): BR63_RS09335 (WP_034422044.1, 214 aa)
- TrmD, tRNA G37 N-methylase TrmD (COG0336; EC 2.1.1.228): BR63_RS06175 (WP_034422825.1, 249 aa)
- MnmA, tRNA U34 2-thiouridine synthase MnmA/TrmU, contains the PP-loop ATPase domain (COG0482; EC 2.8.1.13): BR63_RS02680 (WP_034421722.1, 366 aa)
- MnmE, tRNA U34 5-carboxymethylaminomethyl modifying GTPase MnmE/TrmE (COG0486): BR63_RS13520 (WP_034424107.1, 460 aa)
- MnmG, tRNA U34 5-carboxymethylaminomethyl modifying enzyme MnmG/GidA (COG0445): BR63_RS02170 (WP_153802117.1, 431 aa), BR63_RS13515 (WP_034424106.1, 630 aa)
- PcnB, tRNA nucleotidyltransferase/poly(A) polymerase (COG0617; EC 2.7.7.72): BR63_RS04155 (WP_081908096.1, 397 aa)
- QueA, S-adenosylmethionine:tRNA-ribosyltransferase-isomerase (queuine synthetase) (COG0809; EC 2.4.99.17): BR63_RS02560 (WP_034421754.1, 340 aa)
- QueC, 7-cyano-7-deazaguanine synthase (queuosine biosynthesis) (COG0603; EC 6.3.4.20): BR63_RS16755 (WP_051965536.1, 442 aa)
- QueE, 7-carboxy-7-deazaguanine synthase NrdG/QueE (COG0602; EC:4.3.99.3): BR63_RS03475 (WP_034423109.1, 167 aa)
- QueG, Epoxyqueuosine reductase QueG (queuosine biosynthesis) (COG1600; EC 1.17.99.6): BR63_RS00940 (WP_034424626.1, 254 aa), BR63_RS10625 (WP_034420079.1, 67 aa)
- SelU, tRNA 2-selenouridine synthase SelU, contains rhodanese domain (COG2603; EC 2.5.1.-): BR63_RS04915 (WP_034419788.1, 343 aa)
- SpoU, tRNA G18 (ribose-2'-O)-methylase SpoU (COG0566; EC 2.1.1.34): BR63_RS02405 (WP_034422759.1, 269 aa), BR63_RS14760 (WP_034425108.1, 247 aa)
- TadA, tRNA(Arg) A34 adenosine deaminase TadA (COG0590; EC 3.5.4.33): BR63_RS13635 (WP_034425396.1, 149 aa)
- RluF, tRNA(Tyr)-35 pseudouridylate synthase RluF (COG1187): BR63_RS04200 (WP_034421403.1, 239 aa), BR63_RS09325 (WP_207724785.1, 243 aa)
- Tgt, Queuine/archaeosine tRNA-ribosyltransferase (COG0343; EC 2.4.2.29): BR63_RS02565 (WP_034421753.1, 378 aa)
- TilS, tRNA(Ile)-lysidine synthase TilS/MesJ or tRNA-C32 2-thiocytidine synthase TtcA (COG0037; EC 6.3.4.19;EC 2.8.1.-): BR63_RS09230 (WP_034422230.1, 270 aa), BR63_RS14550 (WP_243270122.1, 472 aa)
- TmcAL, tRNA(Met) C34-N4-acetylcytidine synthase TmcAL (COG1323; EC 6.3.4.-): BR63_RS06310 (WP_034422862.1, 423 aa)
- Trm4, tRNA-C34 or C48 C5-methylase Trm4/Trm9 (COG0144; EC:2.1.1.229;EC 2.1.1.-): BR63_RS06485 (WP_034423835.1, 451 aa), BR63_RS09330 (WP_034422042.1, 455 aa)
- TrmA, tRNA/tmRNA/rRNA uracil-C5-methylase, TrmA/RlmC/RlmD family (COG2265; EC 2.1.1.35;EC 2.1.1.189;EC 2.1.1.190): BR63_RS16415 (WP_034420940.1, 454 aa)
- TrmFO, Folate-dependent tRNA-U54 methylase TrmFO/GidA (COG1206; EC 2.1.1.74): BR63_RS05330 (WP_034419687.1, 435 aa), BR63_RS09815 (WP_034421583.1, 435 aa), BR63_RS13175 (WP_034422628.1, 426 aa)
- CmoM, tRNA-U34 5-carboxymethoxyuridine methylase CmoM (COG2227; EC:2.1.1.-): BR63_RS10395 (WP_034420033.1, 273 aa)
- TapT, tRNA-U47 aminocarboxypropyltransferase TapT (COG1187; EC:2.5.1.25): BR63_RS04200 (WP_034421403.1, 239 aa), BR63_RS09325 (WP_207724785.1, 243 aa)
- TrmK, tRNA-A22 N1-methylase (COG2384; EC 2.1.1.217): BR63_RS07150 (WP_034422300.1, 235 aa)
- TrmL, tRNA(Leu) C34 or U34 (ribose-2'-O)-methylase TrmL, contains SPOUT domain (COG0219; EC 2.1.1.207): BR63_RS05465 (WP_034424154.1, 153 aa)
- TrmN6, tRNA1(Val) A37 N6-methylase TrmN6 (COG4123; EC 2.1.1.223): BR63_RS13855 (WP_034423133.1, 253 aa)
- TrmR, tRNA 5-hydroxyU34 O-methylase TrmR/YrrM (COG4122; EC 2.1.1.-): BR63_RS02745 (WP_034421708.1, 221 aa)
- Trm14, tRNA-G6 N2-methylase Trm14 (COG0116; EC 2.1.1.256): BR63_RS10520 (WP_034420062.1, 382 aa)
- TruA, tRNA-U38,U39,U40 pseudouridine synthase TruA (COG0101; EC 5.4.99.12): BR63_RS15045 (WP_034424932.1, 250 aa)
- TruB, tRNA-U55 pseudouridine synthase TruB (COG0130; EC 5.4.99.25): BR63_RS05005 (WP_051965366.1, 293 aa)
Not found in this genome: MiaE (COG4445), Bud32 (COG3642), Pcc1 (COG2892), Trm11 (COG1041), MnmC (COG4121), QueD (COG0720), QueFC (COG0780), CCA1 (COG1746), Cgi121 (COG1617), Gcd14 (COG2519), Pus10 (COG1258), SEN2 (COG1676), Tan1 (COG1818), Thg1 (COG4021), TiaS (COG1571), TmcA (COG1444), Trl1 (COG5324), Trm5 (COG2520), Trm7 (COG0293), TrmJ (COG0565), Dcm (COG0270), CmoB (COG0500), TrmO (COG1720), TrmY (COG1901), Trm1 (COG1867), Trm10 (COG2419), TruD (COG0585), Tyw1 (COG0731), Tyw3 (COG1590),  (COG2117)
